superpathway of anthocyanin biosynthesis (from cyanidin and cyanidin 3-O-glucoside)

Organism: Zea mays HP301
Source: MaizeGDB_E2P2_HP301 E2P2 pathway table (computationally predicted pathway/genome database)
The source copy stores no step order; order and directions below are inferred from shared metabolites.

Identifier: PWY-5313
Pathway class: Anthocyanin Biosynthesis
Linked pathways: cyanidin -> anthocyanin biosynthesis
Evidence in the reference record: author statement

Summary (from the reference record of this pathway):
General background: The superpathway of anthocyanin biosynthesis that originates from cyanidin and cyanidin 3-O-glucoside comprises the formation of compounds such as rose anthocyanin, anthocyanidin sophoroside and shisonin. Those anthocyanins are flower pigments that contribute to a wide variation of colors in many species representing various structures that range from simple anthocyanin diglucosides to more complex polyacylated anthocyanins. Rose anthocyanins are based on the simple structure of cyanidin 3,5-diglucoside. This anthocyanin is obviously potent enough to provide the wide spectrum of colors found in roses. Like the anthocyanidin 3-glucoside in other plants (compare anthocyanin biosynthesis, anthocyanin biosynthesis (delphinidin 3-O-glucoside)) the anthocyanidin 3,5-diglucoside constitutes the first stable anthocyanin in roses and contributes to its solubility in the vacuole [PMID 11960739]. Insofar the pathway described here is unique to the rose family. Antocyanidins often occur as sophoroside, i.e. a diglucoside that consists of glucose attached to the 2''-O-position of the 3-O-glucose moiety of anthocyanidins. The anthocyanidin that confers the bright blue color to Ipomoea nil (a member of the Convolvulacea) is a sophoroside that forms a complex with several caffeoyl residues, known as Wedding Bells Anthocyanin (HBA). Reddish-brown flowers of dusky mutants of Ipomoea nil contain Heavenly Blue Antocyanin (WBA) representing the most favorite flower hue for Japanese floriculturists [PMID 15842621]. Shisonin, a mono-malonylated anthocyanin, has been found in high amounts in Labiatae. Together with the bi-malonylated anthocyanin salvianin (salvianin biosynthesis) shisonin constitutes a major flower pigment in that genus [PMID 11809447]. Both anthocyanins occur predominantly in different species, i.e. shisonin in Perilla [PMID 12590125] and salvianin in Salvia and share key enzymatic steps of their respective biosyntheses comprising glucosylation and aromatic and aliphatic acylation. About the pathways: Rose anthocyanin The formation of cyanidin 3,5-diglucoside in roses is catalyzed by a distinctive enzyme that is able to glucosylate both the flavonoid A-ring 5-O-position and the 3-O-position of the flavonoid C-ring. In contrast to the two single glucosyltransferases involved in the generation of anthocyanin 3,5-diglucoside in other plants this unique enzyme possesses both catalytic activities and also changes the order of glucosylation [PMID 15944692]. The first intermediate in this pathway is the unstable anthocyanidin-5-O-glucoside which is subsequently further glucosylated to form the stable cyanidin 3,5-diglucoside. Anthocyanin sophoroside The crucial step in the formation of anthocyanidin sophoroside as precursors for HBA and WBA in Ipomoea is catalyzed by the anthocyanidin 3-O-glucoside 2-O''-glucosyltransferase (3GGT). The enzyme adds glucose to anthocyanidin 3-glucosides at the 2''-O-position of the glucose moiety forming the corresponding sophorosides. Although the enzyme accepts all three major anthocyanidin 3-O-glucoside, anthocyanidin 3,5-diglucoside are not suitable substrates for the 3GGT [PMID 15842621]. Shisonin The formation of shisonin, the precursor for the aliphatic acylation with malonyl-CoA to form malonylshisonin is carried out by 3-aromatic acylation of cyanindin 3-O-glucoside with p-coumaric acid [PMID 10845463] followed by the 5-O-glucosylation of the anthocyanin. The exact biosynthetic route towards shisonin is still a matter of debate and the actual succession of 5-O-glucosylation and 3-O-acylation remains to be demonstrated. The anthocyanin-5-O-glucoside-6'''-O-malonyltransferase [PMID 12578391] that produces malonylshisonin expresses a high affinity towards both pelargonidin (salvianin biosynthesis) and cyanidin (shisonin biosynthesis) derived anthocyanidin intermediates forming the corresponding aromatic and aliphatic acylated compounds.

Steps:
1. cyanidin + UDP-α-D-glucose => cyanidin-3-O-β-D-glucoside + UDP + H+ (EC 2.4.1.115; RXN1F-775)
   enzyme: anthocyanidin 3-O-glucosyltransferase, encoded by Zm00027ab108360, Zm00027ab199970, Zm00027ab327050, Zm00027ab337330, Zm00027ab378800
2. cyanidin-3-O-β-D-glucoside + UDP-α-D-glucose => cyanidin 3,5-di-O-β-D-glucoside + UDP (EC 2.4.1.298; RXN-8169)
   enzyme: anthocyanidin 3-O-glucoside 5-O-glucosyltransferase, encoded by Zm00027ab167230, Zm00027ab199890, Zm00027ab391120, Zm00027ab391130
3. (E)-4-coumaroyl-CoA + cyanidin-3-O-β-D-glucoside => cyanidin 3-(p-coumaroyl)-glucoside + coenzyme A (EC 2.3.1.215; RXN-8204)
   enzyme: anthocyanidin 3-O-glucoside 6''-O-acyltransferase, encoded by Zm00027ab275750, Zm00027ab377770
   follows step 1

Genes (11): Zm00027ab108360, Zm00027ab199970, Zm00027ab327050, Zm00027ab337330, Zm00027ab378800, Zm00027ab167230, Zm00027ab199890, Zm00027ab391120, Zm00027ab391130, Zm00027ab275750, Zm00027ab377770
